L-valine biosynthesis in Buchnera aphidicola (Schlechtendalia chinensis)

Class: Amino-acid biosynthesis. Proteins placed by automatic annotation (unreviewed entries).

Sub-pathway: L-valine from pyruvate
Step 1 of 4: acetolactate synthase (EC 2.2.1.6). Genes: XW81_01055 (A0A172WDF3), ilvH (XW81_01050, A0A172WED5)
  2 pyruvate + H(+) = (2S)-2-acetolactate + CO2 [RHEA:25249]
Step 2 of 4: ketol-acid reductoisomerase (NADP(+)) (EC 1.1.1.86); ketol-acid reductoisomerase [NAD(P)(+)] (EC 1.1.1.383). Genes: ilvC (XW81_02775, A0A172WE86)
  (2R)-2,3-dihydroxy-3-methylbutanoate + NADP(+) = (2S)-2-acetolactate + NADPH + H(+) [RHEA:22068]
  (2R,3R)-2,3-dihydroxy-3-methylpentanoate + NADP(+) = (S)-2-ethyl-2-hydroxy-3-oxobutanoate + NADPH + H(+) [RHEA:13493]
Step 3 of 4: dihydroxy-acid dehydratase (EC 4.2.1.9). Genes: ilvD (XW81_02780, A0A172WEE2)
  (2R,3R)-2,3-dihydroxy-3-methylpentanoate = (S)-3-methyl-2-oxopentanoate + H2O [RHEA:27694]
  (2R)-2,3-dihydroxy-3-methylbutanoate = 3-methyl-2-oxobutanoate + H2O [RHEA:24809]
